Organism: Pongo abelii. Proteins placed by automatic annotation (unreviewed entries).

Sub-pathway: protoheme from protoporphyrin-IX
Step 1 of 1: protoporphyrin ferrochelatase (EC 4.98.1.1). Genes: FECH (H2NWE9), DKFZp469N131 (Q5R7D4)
  heme b + 2 H(+) = protoporphyrin IX + Fe(2+) [RHEA:22584]

Pathway: protoheme biosynthesis (porphyrin-containing compound metabolism) in Pongo abelii.
